Bile acid biosynthesis in Neolamprologus brichardi

Class: Lipid metabolism. Proteins placed by automatic annotation (unreviewed entries).

Other members. Genes: ENSNBRG00000007320.1 (A0A3Q4GZM4)
